A KEGG organism pathway
Organism: Litorivicinus lipolyticus (Prokaryotes > Bacteria > other Gammaproteobacteria > Litorivicinus)
Genes are placed on KEGG's reference pathway by orthology. The organism may not use every step.

Reactions
UDP-glucose => UDP-glucuronate. UDP-glucose + H2O + 2 NAD+ <=> UDP-glucuronate + 2 NADH + 2 H+ (R00286, EC 1.1.1.22). Catalysed by UDPglucose 6-dehydrogenase: GH975_00330.
D-Glucuronolactone <=> D-Glucarate. D-Glucuronolactone + NAD+ + 2 H2O <=> D-Glucarate + NADH + H+ (R02957, EC 1.2.1.3). Catalysed by aldehyde dehydrogenase (NAD+): GH975_07460.
5-Dehydro-4-deoxy-D-glucarate <=> 2,5-Dioxopentanoate. 5-Dehydro-4-deoxy-D-glucarate <=> 2,5-Dioxopentanoate + H2O + CO2 (R02279, EC 4.2.1.41). Catalysed by 5-dehydro-4-deoxyglucarate dehydratase: kdgD (GH975_07770).
2,5-Dioxopentanoate <=> 2-Oxoglutarate. 2,5-Dioxopentanoate + NADP+ + H2O <=> 2-Oxoglutarate + NADPH + H+ (R00264, EC 1.2.1.26, 1.2.1.3). Catalysed by aldehyde dehydrogenase (NAD+): GH975_07460; 2,5-dioxopentanoate dehydrogenase: GH975_07785.
2-Dehydro-3-deoxy-L-arabinonate <=> 2,5-Dioxopentanoate. 2-Dehydro-3-deoxy-L-arabinonate <=> 2,5-Dioxopentanoate + H2O (R02278, EC 4.2.1.43). Catalysed by 2-keto-3-deoxy-L-arabinonate dehydratase: GH975_02685.
D-Galacturonate => D-Galactaro-1,5-lactone. D-Galacturonate + NAD+ <=> D-Galactaro-1,5-lactone + NADH + H+ (R10841, EC 1.1.1.203). Catalysed by uronate dehydrogenase: GH975_07780.
D-Galactaro-1,4-lactone <=> 5-Dehydro-4-deoxy-D-glucarate (R10847, EC 5.5.1.27). Catalysed by D-galactarolactone cycloisomerase: GH975_04805, GH975_07765.

This pathway is Ascorbate and aldarate metabolism - Litorivicinus lipolyticus.
KEGG pathway llp00053
Class: Metabolism > Carbohydrate metabolism
